Organism: Candidatus Phycosocius bacilliformis. Proteins placed by automatic annotation (unreviewed entries).

Other members. Genes: PbB2_02715 (A0A2P2ED79)

Pathway: glycogen metabolism (glycan biosynthesis) in Candidatus Phycosocius bacilliformis.
